Organism: Salvia bowleyana
Source: MapMan bin assignment (PLAZA 5.0)

Methyltransferase (1):
SalBow4G3225

MapMan bin: RNA processing > organelle machinery > RNA modification > rRNA methylation
Identifier: 16.11.3.2
Parent bin: RNA processing > organelle machinery > RNA modification
Child terms with annotated genes: RNA processing > organelle machinery > RNA modification > rRNA methylation > rRNA methyltransferase (CMAL) (1)
